# Amino Sugar and Nucleotide Sugar Metabolism I (SMP0437515, PW453045)

Organism: Prevotella disiens FB035-09AN
Category: Metabolite Pathway / Metabolic
Propagated by homology from SMP0000905

## Reactions among these elements
1. Glucosamine 6-phosphate <=> Glucosamine-1P; enzyme: phosphoglucosamine mutase
2. UDP-N-acetyl-α-D-glucosamine-enolpyruvate + NADPH + Hydrogen Ion => NADP + UDP-N-acetyl-α-D-muramate; enzyme: UDP-N-acetylenolpyruvoylglucosamine reductase
3. Uridine diphosphate-N-acetylglucosamine <=> UDP-N-acetyl-D-mannosamine; enzyme: UDP-N-acetylglucosamine 2-epimerase

## Proteins
Membrane protein; UDP-N-acetylglucosamine 1-carboxyvinyltransferase; Kinase; ROK family protein; Phosphoglucosamine mutase; D,D-heptose 1,7-bisphosphate phosphatase; UDP-N-acetylglucosamine 2-epimerase; Glutamine--fructose-6-phosphate aminotransferase [isomerizing]; UDP-N-acetylenolpyruvoylglucosamine reductase; Glutathione peroxidase; Transporter

## Genes in the diagram
HMPREF9296_2560, murA, HMPREF9296_2245, HMPREF9296_1692, pepD, HMPREF9296_2184, glmM, gmhB, HMPREF9296_1458, HMPREF9296_1845, glmS, murB, HMPREF9296_1606, HMPREF9296_1647, HMPREF9296_2632, nupG

## Compounds and other labels in the diagram
Acetic acid; Acetyl-CoA; Adenosine diphosphate; Adenosine triphosphate; Ammonium; Antigen; Chitin; Chitobiose; Citrate; Coenzyme A; D-Glutamine; D-Lactic acid; Glucosamine-1P; Glucosamine 6-phosphate; Hydrogen Ion; L-Glutamic acid; L-Glutamine; MurNAc; MurNAc-6-P; N-Acetyl-D-glucosamine; N-Acetyl-D-Glucosamine 6-Phosphate; N-Acetyl-glucosamine 1-phosphate; NAD; NADH; NADP; NADPH; Phosphate; Phosphoenolpyruvic acid; Protein; Pyrophosphate; UDP-N-acetyl-D-mannosamine; UDP-N-acetyl-α-D-glucosamine-enolpyruvate; UDP-N-acetyl-α-D-mannosaminuronate; UDP-N-acetyl-α-D-muramate; Uridine diphosphate-N-acetylglucosamine; Uridine triphosphate; Water; β-D-fructofuranose 6-phosphate

## Description
The synthesis of amino sugars and nucleotide sugars starts with the phosphorylation of N-Acetylmuramic acid (MurNac) through its transport from the periplasmic space to the cytoplasm. Once in the cytoplasm, MurNac and water undergo a reversible reaction through a N-acetylmuramic acid 6-phosphate etherase, producing a D-lactic acid and N-Acetyl-D-Glucosamine 6-phosphate. This latter compound can also be introduced into the cytoplasm through a phosphorylating PTS permase in the inner membrane that allows for the transport of N-Acetyl-D-glucosamine from the periplasmic space. N-Acetyl-D-Glucosamine 6-phosphate can also be obtained from chitin dependent reactions. Chitin is hydrated through a bifunctional chitinase to produce chitobiose. This in turn gets hydrated by a beta-hexosaminidase to produce N-acetyl-D-glucosamine. The latter undergoes an atp dependent phosphorylation leading to the production of N-Acetyl-D-Glucosamine 6-phosphate. N-Acetyl-D-Glucosamine 6-phosphate is then be deacetylated in order to produce Glucosamine 6-phosphate through a N-acetylglucosamine-6-phosphate deacetylase. This compound can either be isomerized or deaminated into Beta-D-fructofuranose 6-phosphate through a glucosamine-fructose-6-phosphate aminotransferase and a glucosamine-6-phosphate deaminase respectively. Glucosamine 6-phosphate undergoes a reversible reaction to glucosamine 1 phosphate through a phosphoglucosamine mutase. This compound is then acetylated through a bifunctional protein glmU to produce a N-Acetyl glucosamine 1-phosphate. N-Acetyl glucosamine 1-phosphate enters the nucleotide sugar synthesis by reacting with UTP and hydrogen ion through a bifunctional protein glmU releasing pyrophosphate and a Uridine diphosphate-N-acetylglucosamine.This compound can either be isomerized into a UDP-N-acetyl-D-mannosamine or undergo a reaction with phosphoenolpyruvic acid through UDP-N-acetylglucosamine 1-carboxyvinyltransferase releasing a phosphate and a UDP-N-Acetyl-alpha-D-glucosamine-enolpyruvate. UDP-N-acetyl-D-mannosamine undergoes a NAD dependent dehydrogenation through a UDP-N-acetyl-D-mannosamine dehydrogenase, releasing NADH, a hydrogen ion and a UDP-N-Acetyl-alpha-D-mannosaminuronate, This compound is then used in the production of enterobacterial common antigens. UDP-N-Acetyl-alpha-D-glucosamine-enolpyruvate is reduced through a NADPH dependent UDP-N-acetylenolpyruvoylglucosamine reductase, releasing a NADP and a UDP-N-acetyl-alpha-D-muramate. The latter is also involved in the D-glutamine and D-glutamate metabolism.